# Phosphotransferase system (PTS) - Caldibacillus thermoamylovorans
KEGG pathway bthv02060
Organism: Caldibacillus thermoamylovorans (Prokaryotes > Bacteria > Bacilli > Caldibacillus)
Genes are placed on KEGG's reference pathway by orthology. The organism may not use every step.
Class: Environmental Information Processing > Membrane transport

Interactions and regulation (reference wiring, genes placed by orthology)
  ptsP activates CQJ30_03460 [ptsH]/CQJ30_07460 [ptsH] by phosphorylation.
  CQJ30_03460 [ptsH]/CQJ30_07460 [ptsH] activates CQJ30_14720 [crr]/CQJ30_03385 [crr], CQJ30_03375 [nagE], the complex of celB group (celB, CQJ30_16825 [celB], CQJ30_13675 [celB], CQJ30_15705 [celB], CQJ30_02325 [celB]) + CQJ30_16830 [celA] group (celB, CQJ30_16830 [celA], CQJ30_17010 [celA], CQJ30_13650 [celA], CQJ30_02330 [celA]) + celC group (celC, CQJ30_16835 [celC], CQJ30_13645 [celC], CQJ30_15720 [celC], CQJ30_02335 [celC]), the complex of CQJ30_13805 [manZ] + CQJ30_13810 [manY]/CQJ30_17450 [manY] + CQJ30_17460 [manXa]/CQJ30_13815 [manX], the complex of CQJ30_16910 [ulaA] + CQJ30_16915 [ulaB], CQJ30_17445 [dgaD] and CQJ30_03455 [ptsG] by phosphorylation.
  CQJ30_14720 [crr]/CQJ30_03385 [crr] is linked to D-Glucose 6-phosphate (relation type not given).
  The complex of CQJ30_13805 [manZ] + CQJ30_13810 [manY]/CQJ30_17450 [manY] + CQJ30_17460 [manXa]/CQJ30_13815 [manX] is linked to D-Mannose 6-phosphate (relation type not given).
  CQJ30_03455 [ptsG] is linked to D-Glucose 6-phosphate (relation type not given).
  CQJ30_03375 [nagE] is linked to N-Acetyl-D-glucosamine 6-phosphate (relation type not given).
  CQJ30_14720 [crr]/CQJ30_03385 [crr] is linked to Maltose 6'-phosphate/D-Glucose 6-phosphate (relation type not given).
  CQJ30_14720 [crr]/CQJ30_03385 [crr] is linked to Arbutin 6-phosphate/Salicin 6-phosphate/6-Phospho-beta-D-glucosyl-(1,4)-D-glucose (relation type not given).
  CQJ30_14720 [crr]/CQJ30_03385 [crr] is linked to N-Acetylmuramic acid 6-phosphate (relation type not given).
  CQJ30_14720 [crr]/CQJ30_03385 [crr] is linked to alpha,alpha'-Trehalose 6-phosphate (relation type not given).
  CQJ30_17445 [dgaD] is linked to D-Glucosaminate-6-phosphate (relation type not given).
  The complex of CQJ30_16910 [ulaA] + CQJ30_16915 [ulaB] is linked to L-Ascorbate 6-phosphate (relation type not given).
  The complex of celB group + CQJ30_16830 [celA] group + celC group is linked to N,N'-Diacetylchitobiose 6'-phosphate/6-Phospho-beta-D-glucosyl-(1,4)-D-glucose (relation type not given).
  CQJ30_03460 [ptsH]/CQJ30_07460 [ptsH] activates CQJ30_17385 [fruA] group (CQJ30_17385 [fruA], CQJ30_17520 [fruA], CQJ30_06945 [fruA], CQJ30_17565 [fruA], CQJ30_17380 [fruAb], CQJ30_17525 [fruAb], CQJ30_17530 [fruB], CQJ30_17560 [fruB]) by phosphorylation.
  D-Glucose is linked to CQJ30_14720 [crr]/CQJ30_03385 [crr] (relation type not given).
  D-Mannose is linked to the complex of CQJ30_13805 [manZ] + CQJ30_13810 [manY]/CQJ30_17450 [manY] + CQJ30_17460 [manXa]/CQJ30_13815 [manX] (relation type not given).
  pfkB is linked to beta-D-Fructose 1,6-bisphosphate (relation type not given).
  N-Acetyl-D-glucosamine is linked to CQJ30_03375 [nagE] (relation type not given).
  Maltose/D-Glucose is linked to CQJ30_14720 [crr]/CQJ30_03385 [crr] (relation type not given).
  D-Glucose/D-Glucoside is linked to CQJ30_03455 [ptsG] (relation type not given).
  Arbutin/Salicin/Cellobiose is linked to CQJ30_14720 [crr]/CQJ30_03385 [crr] (relation type not given).
  alpha,alpha-Trehalose is linked to CQJ30_14720 [crr]/CQJ30_03385 [crr] (relation type not given).
  N-Acetylmuramate is linked to CQJ30_14720 [crr]/CQJ30_03385 [crr] (relation type not given).
  2-Amino-2-deoxy-D-gluconate is linked to CQJ30_17445 [dgaD] (relation type not given).
  Ascorbate is linked to the complex of CQJ30_16910 [ulaA] + CQJ30_16915 [ulaB] (relation type not given).
  Cellobiose/Chitobiose is linked to the complex of celB group + CQJ30_16830 [celA] group + celC group (relation type not given).

Genes
  ptsP (CQJ30_03465): phosphoenolpyruvate--protein phosphotransferase [K08483; EC 2.7.3.9]
  CQJ30_03460: phosphocarrier protein HPr [K02784]
  CQJ30_07460: phosphocarrier protein HPr [K02784]
  CQJ30_03455: PTS glucose transporter subunit IICBA [K20118; EC 2.7.1.199]
  CQJ30_14720: PTS glucose transporter subunit IIA [K02777; EC 2.7.1.-]
  CQJ30_03385: PTS glucose transporter subunit IIA [K02777; EC 2.7.1.-]
  CQJ30_03375: PTS glucose transporter subunit IIBC [K02804; EC 2.7.1.193]
  CQJ30_16835: PTS lactose/cellobiose transporter subunit IIA [K02759; EC 2.7.1.196, 2.7.1.205]
  celC (CQJ30_17020): PTS lactose/cellobiose transporter subunit IIA [K02759; EC 2.7.1.196, 2.7.1.205]
  CQJ30_13645: PTS lactose/cellobiose transporter subunit IIA [K02759; EC 2.7.1.196, 2.7.1.205]
  CQJ30_15720: PTS lactose/cellobiose transporter subunit IIA [K02759; EC 2.7.1.196, 2.7.1.205]
  CQJ30_02335: PTS lactose/cellobiose transporter subunit IIA [K02759; EC 2.7.1.196, 2.7.1.205]
  CQJ30_16830: PTS sugar transporter subunit IIB [K02760; EC 2.7.1.196, 2.7.1.205]
  CQJ30_17010: PTS sugar transporter subunit IIB [K02760; EC 2.7.1.196, 2.7.1.205]
  CQJ30_13650: PTS sugar transporter subunit IIB [K02760; EC 2.7.1.196, 2.7.1.205]
  celB (CQJ30_15715): PTS cellobiose transporter subunit IIB [K02760; EC 2.7.1.196, 2.7.1.205]
  CQJ30_02330: PTS sugar transporter subunit IIB [K02760; EC 2.7.1.196, 2.7.1.205]
  CQJ30_16825: PTS sugar transporter subunit IIC [K02761]
  celB (CQJ30_17015): PTS system, cellobiose-specific IIC component [K02761]
  CQJ30_13675: PTS cellobiose transporter subunit IIC [K02761]
  CQJ30_15705: PTS cellobiose transporter subunit IIC [K02761]
  CQJ30_02325: PTS lactose transporter subunit IIC [K02761]
  CQJ30_17460: PTS mannose transporter subunit IIA [K02793; EC 2.7.1.191]
  CQJ30_13815: PTS mannose transporter subunit IIAB [K02794; EC 2.7.1.191]
  CQJ30_13810: PTS mannose/fructose/sorbose transporter subunit IIC [K02795]
  CQJ30_17450: PTS mannose transporter subunit IIA [K02795]
  CQJ30_13805: PTS mannose family transporter subunit IID [K02796]
  CQJ30_17445: PTS mannose transporter subunit IIAB [K17467]
  CQJ30_16915: PTS ascorbate transporter subunit IIB [K02822; EC 2.7.1.194]
  CQJ30_16910: PTS ascorbate transporter subunit IIC [K03475]
  CQJ30_17385: PTS fructose transporter subunit IIA [K02770; EC 2.7.1.202]
  CQJ30_17520: PTS fructose transporter subunit IIC [K02770; EC 2.7.1.202]
  CQJ30_06945: PTS fructose transporter subunit IIC [K02770; EC 2.7.1.202]
  CQJ30_17565: PTS fructose transporter subunit IIBC [K02770; EC 2.7.1.202]
  CQJ30_17380: PTS fructose transporter subunit IIBC [K02769; EC 2.7.1.202]
  CQJ30_17525: PTS fructose transporter subunit IIB [K02769; EC 2.7.1.202]
  CQJ30_17530: PTS mannose transporter subunit IIAB [K02768; EC 2.7.1.202]
  CQJ30_17560: PTS sugar transporter subunit IIA [K02768; EC 2.7.1.202]
  pfkB (CQJ30_06940): 1-phosphofructokinase [K00882; EC 2.7.1.56]
